Organism: Secale cereale
Source: MapMan bin assignment (PLAZA 5.0)

Genes assigned to this bin (2):
- GWHGASIY016968
- GWHGASIY009711

MapMan bin: Solute transport > carrier-mediated transport > DMT superfamily > NST-TPT group > nucleotide sugar transporter (UTR6)
Identifier: 24.2.1.1.6
Parent bin: Solute transport > carrier-mediated transport > DMT superfamily > NST-TPT group
